Pathway: Selenocompound metabolism - Neisseria weixii
KEGG pathway nwx00450
Organism: Neisseria weixii (Prokaryotes > Bacteria > Betaproteobacteria > Neisseria)
The steps and any description are KEGG's general ones. This genome's genes are matched to them by orthology.
Class: Metabolism > Metabolism of other amino acids

[Reactions]
  Selenate => Adenylyl selenate. ATP + Selenate <=> Diphosphate + Adenylyl selenate (R04929, EC 2.7.7.4). Catalysed by sulfate adenylyltransferase subunit 2: CGZ65_04060.
  Selenohomocysteine => L-Selenomethionine. Selenohomocysteine + 5-Methyltetrahydropteroyltri-L-glutamate <=> L-Selenomethionine + Tetrahydropteroyltri-L-glutamate (R09365, EC 2.1.1.14). Catalysed by 5-methyltetrahydropteroyltriglutamate--homocysteine methyltransferase: CGZ65_04145.
  Selenite => Hydrogen selenide. Hydrogen selenide + 3 NADP+ + 3 H2O <=> Selenite + 3 NADPH + 5 H+ (R03596, EC 1.8.1.9). Catalysed by thioredoxin reductase (NADPH): trxB (CGZ65_06170).
  Methylselenic acid => Methaneselenol. 2 NADPH + 2 H+ + Methylselenic acid <=> 2 NADP+ + 2 H2O + Methaneselenol (R09372, EC 1.8.1.9). Catalysed by thioredoxin reductase (NADPH): trxB.
